MapMan bin: Protein biosynthesis > organelle machinery > plastidial ribosome > large ribosomal subunit proteome > component psRPL18
Species: Arabidopsis thaliana
Database: MapMan bin assignment (PLAZA 5.0)
Identifier: 17.7.2.1.16
Parent bin: Protein biosynthesis > organelle machinery > plastidial ribosome > large ribosomal subunit proteome

Genes assigned to this bin (1):
- EMB3105 (Ribosomal L18p/L5e family protein)
